Organism: Actinacidiphila rubida. Proteins placed by automatic annotation (unreviewed entries).

Sub-pathway: L-kynurenine from L-tryptophan
Step 1 of 2: tryptophan 2,3-dioxygenase (EC 1.13.11.11). Genes: kynA (SAMN05216267_102652, A0A1H8PNP4)
  L-tryptophan + O2 = N-formyl-L-kynurenine [RHEA:24536]

Pathway: L-tryptophan degradation via kynurenine pathway (amino-acid degradation) in Actinacidiphila rubida.
